Protein lipoylation via endogenous pathway in Tolumonas osonensis

Class: Protein modification. Proteins placed by automatic annotation (unreviewed entries).

Sub-pathway: protein N(6)-(lipoyl)lysine from octanoyl-[acyl-carrier-protein]
Step 1 of 2: lipoyl(octanoyl) transferase (EC 2.3.1.181). Genes: lipB (HNR75_002613, A0A841GC00)
  octanoyl-[ACP] + L-lysyl-[protein] = N(6)-octanoyl-L-lysyl-[protein] + holo-[ACP] + H(+) [RHEA:17665]
Step 2 of 2: lipoyl synthase (EC 2.8.1.8). Genes: lipA (HNR75_002614, A0A841GMY9)
  [[Fe-S] cluster scaffold protein carrying a second [4Fe-4S](2+) cluster] + N(6)-octanoyl-L-lysyl-[protein] + 2 oxidized [2Fe-2S]-[ferredoxin] + 2 S-adenosyl-L-methionine + 4 H(+) = [[Fe-S] cluster scaffold protein] + N(6)-[(R)-dihydrolipoyl]-L-lysyl-[protein] + 4 Fe(3+) + 2 hydrogen sulfide + 2 5'-deoxyadenosine + 2 L-methionine + 2 reduced [2Fe-2S]-[ferredoxin] [RHEA:16585]
